beta-Alanine metabolism - Coprobacter secundus subsp. similis
KEGG pathway copr00410
Organism: Coprobacter secundus subsp. similis (Prokaryotes > Bacteria > Bacteroidota > Coprobacter)
Projected from a reference pathway through KEGG orthologs, so not all of it need apply to this organism.
Class: Metabolism > Metabolism of other amino acids

Reactions
* beta-Alanine => Pantothenate. ATP + (R)-Pantoate + beta-Alanine <=> AMP + Diphosphate + Pantothenate (R02473, EC 6.3.2.1). Catalysed by pantoate--beta-alanine ligase: panC (Cop2CBH44_15510).
* L-Aspartate => beta-Alanine. L-Aspartate <=> beta-Alanine + CO2 (R00489, EC 4.1.1.11, 4.1.1.15). Catalysed by aspartate 1-decarboxylase: panD (Cop2CBH44_15500); glutamate decarboxylase: Cop2CBH44_16980.
* 3-Aminopropanal => beta-Alanine. 3-Aminopropanal + NAD+ + H2O <=> beta-Alanine + NADH + H+ (R00904, EC 1.2.1.3). Catalysed by aldehyde dehydrogenase (NAD+): aldH (Cop2CBH44_00670).
* 4-Aminobutyraldehyde => 4-Aminobutanoate. 4-Aminobutyraldehyde + NAD+ + H2O <=> 4-Aminobutanoate + NADH + H+ (R02549, EC 1.2.1.3). Catalysed by aldehyde dehydrogenase (NAD+): aldH.
